Organism: Aegilops tauschii
Source: MapMan bin assignment (PLAZA 5.0)

Genes assigned to this bin (1):
- AET5Gv21114600

MapMan bin: Photosynthesis > photophosphorylation > photosystem I > PS-I complex > component PsaE
Identifier: 1.1.4.2.5
Parent bin: Photosynthesis > photophosphorylation > photosystem I > PS-I complex
